# Ska1
Organism: Rattus norvegicus (translated from human by orthology)
Evidence: text mining, prediction, high-throughput screens or automatic expansion of pathway diagrams; not curated as such by hand
Identifier: B0BN28
Protein name: SKA complex subunit 1

Text-mined or predicted regulation:
- Transcription factors without a cited paper, each regulates transcription of Ska1: A0A8I5ZMQ8, Esr1, Ets1, Fos, Gata2, Hnf4a, Prdm14, Runx1, Tfap2c [PAZAR, DoRothEA confidence D]